Organism: Xenopus tropicalis

Inferred computationally, by protein orthology, from the curated human pathway; names of forms and residue numbers follow that pathway's proteins.

Steps (the source gives no order):

1. Corticosteroids bind to CBG in blood
Inputs: serpina1 + Corticosteroids
Outputs: CBG:Corticosteroids
Compartment: extracellular region
Catalysed by: serpina1, molecular carrier activity
Where:
  Corticosteroids = any of DOC, ALDO, CORT, P4
  DOC = 11-deoxycorticosterone
  ALDO = aldosterone
  CORT = cortisol
  P4 = progesterone
  CBG:Corticosteroids = complex of serpina1, Corticosteroids
PMID: 3299377, 7195404

2. CYP11B1 oxidises 11DCORT
Inputs: 2 H+ + O2 + 11DCORT + 2 NADPH
Outputs: CORT + 2 NADP+ + H2O
Compartment: mitochondrial matrix
Catalysed by: A0A6I8SR26 [mitochondrial inner membrane], steroid 11-beta-monooxygenase activity (EC 1.14.15.4)
Activators (+): POMC(138-176) [cytosol]
Where:
  11DCORT = 11-deoxycortisol
PMID: 9536209, 1741400, 2592361

3. HSD11B2,HSD11B1 dimer oxidise CORT to COR
Inputs: CORT + NADP+
Outputs: H+ + COR + NADPH
Compartment: cytosol
Catalysed by: HSD11B2, HSD11B1 dimer [endoplasmic reticulum membrane], 11-beta-hydroxysteroid dehydrogenase (NAD+) activity
Where:
  COR = cortisone
  HSD11B2, HSD11B1 dimer = any of HSD11B1 dimer, HSD11B2
  HSD11B1 dimer = complex of 2 hsd11b1
PMID: 2889032, 1885595

4. CYP17A1 17-hydroxylates PREG
Inputs: H+ + O2 + PREG + NADPH
Outputs: H2O + NADP+ + 17aHPREG
Compartment: cytosol
Catalysed by: cyp17a1 [endoplasmic reticulum membrane], steroid 17-alpha-monooxygenase activity (EC 1.14.14.19, 1.14.14.32)
Where:
  PREG = pregnenolone
  17aHPREG = 17alpha-hydroxypregnenolone
PMID: 10406467
Leads on, in another pathway, to: CYP17A1 cleaves 17aHPREG to DHA

Genes (6): A0A6I8SR26, cyp17a1, hsd11b1, hsd11b2, pomc, serpina1

Pathway: Glucocorticoid biosynthesis
Reactome R-XTR-194002; GO: glucocorticoid biosynthetic process (GO:0006704)

Parent pathway: Metabolism of steroid hormones

PMID: 15583024